2-deoxy-D-ribose 1-phosphate degradation in [Brevibacterium] flavum

Class: Carbohydrate degradation. Proteins placed by automatic annotation (unreviewed entries).

Sub-pathway: D-glyceraldehyde 3-phosphate and acetaldehyde from 2-deoxy-alpha-D-ribose 1-phosphate
Step 2 of 2: deoxyribose-phosphate aldolase (EC 4.1.2.4). Genes: deoC (YH66_02185, A0A0F6SQM0)
  2-deoxy-D-ribose 5-phosphate = D-glyceraldehyde 3-phosphate + acetaldehyde [RHEA:12821]
